Cell cycle organisation > mitosis and meiosis > meiotic recombination > meiotic initiation > homolog pairing factor (ASY1)
Vanilla planifolia, MapMan bin assignment (PLAZA 5.0)

Identifier: 13.3.5.1.4
Parent bin: Cell cycle organisation > mitosis and meiosis > meiotic recombination > meiotic initiation

Genes assigned to this bin (1):
- HPP92_003196
